Organism: Phaseolus vulgaris
Source: CommonbeanCyc enzyme list, placed on PMN pathways by enzyme name (computationally predicted pathway/genome database)

Steps:
1. L-cysteine + hydrogen cyanide => hydrogen sulfide + 3-cyano-L-alanine + H+ (EC 4.4.1.9)
   enzyme: beta-cyanoalanine synthase, encoded by Phvul.008G061100

Genes (1): Phvul.008G061100

The pathway described above is: cyanide degradation

Identifier: P401-PWY
Pathway class: Degradation/Utilization/Assimilation - Other
Linked pathways: 3-cyano-L-alanine -> cyanide detoxification I; hydrogen cyanide -> ethylene biosynthesis I (plants)
Evidence in the reference record: experimental
References: PMID 10889265, 16593463, 5784950

Summary (from the reference record of this pathway):
General background: Cyanide is a byproduct of the biosynthesis of the plant hormone ethylene. The oxidation of the immediate precursor of ethylene, i.e. 1-aminocyclopropane-1-carboxylic acid produces cyanide which is converted to β-cyanoalanine [PMID 16593463] which is channeled towards asparagine biosynthesis (see cyanide detoxification I). β-cyanoalanine has also been found to be an effective defense molecule against a variety of predators [PMID 5784950]. About the pathway: Because of the catalytic activity of β-cyanoalanine synthase cyanide does not accumulate in plants but is metabolized and directed towards the formation of L-asparagine. The enzyme catalyzing the formation of the non-protein amino acid beta-cyanoalanine from cysteine and cyanide, i.e. β-cyanoalanine synthase has been partially purified and characterized in spinach and <Arabidopsis thaliana [PMID 10889265].
